Organism: Medicago truncatula
Source: MapMan bin assignment (PLAZA 5.0)

Genes assigned to this bin (5):
Medtr8g037170, Medtr8g037175, Medtr3g029510, Medtr2g097900, Medtr8g036660

MapMan bin: Nutrient uptake > metal homeostasis > iron > long-distance iron transport > ferric-citrate complex transporter (FRD)
Identifier: 25.4.2.5.1
Parent bin: Nutrient uptake > metal homeostasis > iron > long-distance iron transport
